Path2Models BMID000000141735: Cysteine and methionine metabolism
Organism: Theileria annulata strain Ankara
6 reactions and 3 genes.
The model assigns no subsystems; reactions are grouped by the KEGG pathway of their KEGG reaction, so a group may be only a fragment of its pathway. Arrows are two-way because the pipeline did not curate directions.

- H2O + ATP + L-methionine zwitterion <=> diphosphate(3-) + S-adenosyl-L-methionine + phosphate in the intracellular. ATP:L-methionine S-adenosyltransferase (EC 2.5.1.6), encoded by TA11070. KEGG R00177.
- S-adenosyl-L-homocysteine + H2O <=> homocysteine zwitterion + adenosine in the intracellular. S-Adenosyl-L-homocysteine hydrolase (EC 3.3.1.1), encoded by TA05430. KEGG R00192.
- 2-oxoglutarate + L-cysteate(1-) <=> 3-sulfonatopyruvate(2-) + L-glutamate in the intracellular. L-cysteate:2-oxoglutarate aminotransferase (EC 2.6.1.1), encoded by TA12970. KEGG R02433.
- 2-oxoglutarate + 3-sulfino-L-alanine <=> 3-sulfinyl-pyruvate + L-glutamate in the intracellular. 3-sulfino-L-alanine:2-oxoglutarate aminotransferase (EC 2.6.1.-, 2.6.1.1), encoded by TA12970. KEGG R02619.
- 2-oxoglutarate + L-cysteine zwitterion <=> 3-mercaptopyruvate + L-glutamate in the intracellular. L-Cysteine:2-oxoglutarate aminotransferase (EC 2.6.1.1, 2.6.1.3), encoded by TA12970. KEGG R00895.
- 2-oxoglutarate + L-cysteine zwitterion <=> 3-mercaptopyruvate + glutamate(1-) in the intracellular. L-cysteine:2-oxoglutarate aminotransferase (EC 2.6.1.1), encoded by TA12970. KEGG R00896.

Genes: TA11070, TA05430, TA12970